Pathway: DNA replication - Capnocytophaga sp. H4358
KEGG pathway caph03030
Organism: Capnocytophaga sp. H4358 (Prokaryotes > Bacteria > Bacteroidota > Capnocytophaga)
The steps and any description are KEGG's general ones. This genome's genes are matched to them by orthology.
Class: Genetic Information Processing > Replication and repair

A complex network of interacting proteins and enzymes is required for DNA replication. Generally, DNA replication follows a multistep enzymatic pathway. At the DNA replication fork, a DNA helicase (DnaB or MCM complex) precedes the DNA synthetic machinery and unwinds the duplex parental DNA in cooperation with the SSB or RPA. On the leading strand, replication occurs continuously in a 5 to 3 direction, whereas on the lagging strand, DNA replication occurs discontinuously by synthesis and joining of short Okazaki fragments. In prokaryotes, the leading strand replication apparatus consists of a DNA polymerase (pol III core), a sliding clamp (beta), and a clamp loader (gamma delta complex). The DNA primase (DnaG) is needed to form RNA primers. Normally, during replication of the lagging-strand DNA template, an RNA primer is removed either by an RNase H or by the 5 to 3 exonuclease activity of DNA pol I, and the DNA ligase joins the Okazaki fragments. In eukaryotes, three DNA polymerases (alpha, delta, and epsilon) have been identified. DNA primase forms a permanent complex with DNA polymerase alpha. PCNA and RFC function as a clamp and a clamp loader. FEN 1 and RNase H1 remove the RNA from the Okazaki fragments and DNA ligase I joins the DNA.

Genes:
* CGC49_02020: 3'-5' exonuclease [K02342; EC 2.7.7.7]
* CGC49_05475: exonuclease [K02342; EC 2.7.7.7]
* CGC49_00365: DNA polymerase III subunit epsilon [K02342; EC 2.7.7.7]
* CGC49_00380: 3'-5' exonuclease [K02342; EC 2.7.7.7]
* CGC49_09315: DNA polymerase III subunit alpha [K02337; EC 2.7.7.7]
* CGC49_00920: DNA polymerase III, subunit gamma and tau [K02343; EC 2.7.7.7]
* CGC49_07545: DNA polymerase III subunit delta' [K02341; EC 2.7.7.7]
* holA (CGC49_07000): DNA polymerase III subunit delta [K02340; EC 2.7.7.7]
* dnaN (CGC49_00805): DNA polymerase III subunit beta [K02338; EC 2.7.7.7]
* dnaB (CGC49_09655): replicative DNA helicase [K02314; EC 5.6.2.3]
* dnaG (CGC49_04265): DNA primase [K02316; EC 2.7.7.101]
* CGC49_07595: single-stranded DNA-binding protein [K03111]
* CGC49_03480: hypothetical protein [K03111]
* CGC49_10295: ribonuclease H [K03469; EC 3.1.26.4]
* CGC49_04950: ribonuclease HII [K03470; EC 3.1.26.4]
* CGC49_07775: DNA polymerase I [K02335; EC 2.7.7.7]
* CGC49_04185: DNA ligase (NAD(+)) LigA [K01972; EC 6.5.1.2]
